MapMan bin: Phytohormone action > abscisic acid > biosynthesis
Species: Lactuca sativa
Database: MapMan bin assignment (PLAZA 5.0)
Identifier: 11.1.1
Parent bin: Phytohormone action > abscisic acid
Child terms with annotated genes: Phytohormone action > abscisic acid > biosynthesis > zeaxanthin epoxidase (ABA1) (2); Phytohormone action > abscisic acid > biosynthesis > neoxanthin synthase (ABA4) (1); Phytohormone action > abscisic acid > biosynthesis > neoxanthin biosynthesis cofactor (NXD1) (1); Phytohormone action > abscisic acid > biosynthesis > neoxanthin cleavage protein (5); Phytohormone action > abscisic acid > biosynthesis > xanthoxin oxidase (ABA2) (2); Phytohormone action > abscisic acid > biosynthesis > xanthoxin oxidase molybdopterin sulfurase (ABA3) (1); Phytohormone action > abscisic acid > biosynthesis > abscisic aldehyde oxidase (1)

Phytohormone action > abscisic acid > biosynthesis > zeaxanthin epoxidase (ABA1) (2):
Lsat_1_v5_gn_3_90761, Lsat_1_v5_gn_9_111181

Phytohormone action > abscisic acid > biosynthesis > neoxanthin synthase (ABA4) (1):
Lsat_1_v5_gn_3_79761

Phytohormone action > abscisic acid > biosynthesis > neoxanthin biosynthesis cofactor (NXD1) (1):
Lsat_1_v5_gn_4_151180

Phytohormone action > abscisic acid > biosynthesis > neoxanthin cleavage protein (5):
Lsat_1_v5_gn_5_120740 Lsat_1_v5_gn_6_63581 Lsat_1_v5_gn_7_100040 Lsat_1_v5_gn_7_28540 Lsat_1_v5_gn_9_101981

Phytohormone action > abscisic acid > biosynthesis > xanthoxin oxidase (ABA2) (2):
Lsat_1_v5_gn_2_105900, Lsat_1_v5_gn_9_39540

Phytohormone action > abscisic acid > biosynthesis > xanthoxin oxidase molybdopterin sulfurase (ABA3) (1):
Lsat_1_v5_gn_7_111601

Phytohormone action > abscisic acid > biosynthesis > abscisic aldehyde oxidase (1):
Lsat_1_v5_gn_6_28341
